A KEGG organism pathway
Organism: Bradyrhizobium roseum (Prokaryotes > Bacteria > Alphaproteobacteria > Bradyrhizobium)
Derived from the reference map by orthology, which does not show that the pathway is active here.
Only part of this genome's gene assignments is listed here.

[Reactions]
* Phosphoenolpyruvate <=> 3-Phosphonopyruvate (R00661, EC 5.4.2.9). Catalysed by phosphoenolpyruvate phosphomutase: aepX (QUH67_10075).
* 3-Phosphonopyruvate => Phosphonoacetaldehyde. 3-Phosphonopyruvate <=> Phosphonoacetaldehyde + CO2 (R04053, EC 4.1.1.82). Catalysed by phosphonopyruvate decarboxylase: aepY (QUH67_10085).

This pathway is Biosynthesis of various antibiotics - Bradyrhizobium roseum.
KEGG pathway bros00998
Class: Metabolism > Biosynthesis of other secondary metabolites
